L-methionine biosynthesis via salvage pathway in Marinobacter excellens LAMA 842

Class: Amino-acid biosynthesis. Proteins placed by automatic annotation (unreviewed entries).

Sub-pathway: L-methionine from S-methyl-5-thio-alpha-D-ribose 1-phosphate
Step 1 of 6: S-methyl-5-thioribose-1-phosphate isomerase (EC 5.3.1.23). Genes: mtnA (J122_3242, A0A137S5H3)
  5-(methylsulfanyl)-alpha-D-ribose 1-phosphate = 5-(methylsulfanyl)-D-ribulose 1-phosphate [RHEA:19989]
  5-deoxy-alpha-D-ribose 1-phosphate = 5-deoxy-D-ribulose 1-phosphate [RHEA:61296]
Step 2 of 6: methylthioribulose 1-phosphate dehydratase (EC 4.2.1.109). Genes: mtnB (J122_2676, A0A137S827)
  5-(methylsulfanyl)-D-ribulose 1-phosphate = 5-methylsulfanyl-2,3-dioxopentyl phosphate + H2O [RHEA:15549]
Step 3 of 6: acireductone synthase (EC 3.1.3.77). Genes: mtnC (J122_2678, A0A137S821)
  5-methylsulfanyl-2,3-dioxopentyl phosphate + H2O = 1,2-dihydroxy-5-(methylsulfanyl)pent-1-en-3-one + phosphate [RHEA:21700]
Step 5 of 6: acireductone dioxygenase (Ni(2+)-requiring) (EC 1.13.11.53); acireductone dioxygenase (Fe(2+)-requiring) (EC 1.13.11.54). Genes: mtnD (J122_2677, A0A137S818)
  1,2-dihydroxy-5-(methylsulfanyl)pent-1-en-3-one + O2 = 3-(methylsulfanyl)propanoate + CO + formate + 2 H(+) [RHEA:14161]
  1,2-dihydroxy-5-(methylsulfanyl)pent-1-en-3-one + O2 = 4-methylsulfanyl-2-oxobutanoate + formate + 2 H(+) [RHEA:24504]
